One subsystem of Gut microbiome atlas model msp_0252, a genome-scale metabolic model of unclassified Ruminiclostridium (metagenomic species pangenome msp_0252): 19 reactions.
The model file names no subsystems; reactions are grouped by the subsystem or pathway that their identifiers have in BiGG, VMH, KEGG or MetaCyc, so a group may be only a fragment of its pathway.

reaction | equation | compartment | EC | gene rule | PMID
L-Arginine carboxy-lyase | L-Arginine + H+ => CO2 + Agmatine | cytosol | 4.1.1.19 | - | -
Agmatine iminohydrolase | H2O + Agmatine => NH3 + N-Carbamoylputrescine | cytosol | 3.5.3.12 | - | -
N-Carbamoylputrescine amidohydrolase | H2O + 2 H+ + N-Carbamoylputrescine => CO2 + NH3 + Putrescine | cytosol | 3.5.1.53 | - | -
Acetyl-CoA:alkane-alpha,omega-diamine N-acetyltransferase | Acetyl-CoA + Putrescine => CoA + H+ + N-Acetylputrescine | cytosol | 2.3.1.57 | - | -
putrescine:2-oxoglutarate aminotransferase | 2-Oxoglutarate + Putrescine <=> L-Glutamate + 4-Aminobutanal | cytosol | 2.6.1.29, 2.6.1.82 | - | -
ATP:L-glutamate 5-phosphotransferase | ATP + L-Glutamate + H+ <=> ADP + L-Glutamyl 5-phosphate | cytosol | 2.7.2.11 | - | -
L-Glutamate-5-semialdehyde:NADP+ 5-oxidoreductase (phosphorylationg) | NADP + Phosphate + L-Glutamate5-semialdehyde <=> NADPH + L-Glutamyl 5-phosphate | cytosol | 1.2.1.41 | - | -
Acetyl-CoA:L-glutamate N-acetyltransferase | Acetyl-CoA + L-Glutamate => CoA + H+ + N-Acetyl-L-glutamate | cytosol | 2.3.1.1 | - | -
N2-Acetyl-L-ornithine:L-glutamate N-acetyltransferase | L-Glutamate + N-Acetylornithine <=> Ornithine + N-Acetyl-L-glutamate | cytosol | 2.3.1.35 | - | -
L-Ornithine carboxy-lyase | Ornithine + H+ => CO2 + Putrescine | cytosol | 4.1.1.17 | - | -
Carbamoyl-phosphate:L-ornithine carbamoyltransferase | Ornithine + Carbamoylphosphate => Phosphate + 2 H+ + Citrulline | cytosol | 2.1.3.3 | - | -
ATP:N-acetyl-L-glutamate 5-phosphotransferase | ATP + H+ + N-Acetyl-L-glutamate <=> ADP + n-acetylglutamyl-phosphate | cytosol | 2.7.2.8 | - | -
N-Acetyl-L-glutamate-5-semialdehyde:NADP+ 5-oxidoreductase | NADP + Phosphate + 2-Acetamido-5-oxopentanoate <=> NADPH + n-acetylglutamyl-phosphate | cytosol | 1.2.1.38 | - | -
N2-Acetyl-L-ornithine:2-oxoglutarate aminotransferase | 2-Oxoglutarate + N-Acetylornithine <=> L-Glutamate + 2-Acetamido-5-oxopentanoate | cytosol | 2.6.1.11 | - | -
L-Proline:NAD+ 5-oxidoreductase | NAD + L-Proline <=> NADH + H+ + 1-Pyrroline-5-carboxylate | cytosol | 1.5.1.2 | - | -
L-Proline:NADP+ 5-oxidoreductase | NADP + L-Proline <=> NADPH + H+ + 1-Pyrroline-5-carboxylate | cytosol | 1.5.1.2 | - | -
4-Guanidinobutanamide amidohydrolase | H2O + 4-Guanidinobutanamide => NH3 + 4-Guanidinobutanoate | cytosol | 3.5.1.4 | - | -
trans-4-Hydroxy-L-proline:NAD+ 5-oxidoreductase | NAD + trans-4-Hydroxy-L-proline <=> NADH + H+ + 3-Hydroxy-L-1-pyrroline-5-carboxylate | cytosol | 1.5.1.2, 1.5.1.12 | - | -
trans-4-Hydroxy-L-proline:NADP+ 5-oxidoreductase | NADP + trans-4-Hydroxy-L-proline <=> NADPH + H+ + 3-Hydroxy-L-1-pyrroline-5-carboxylate | cytosol | 1.5.1.2, 1.5.1.12 | - | -

Subsystem: Arginine and proline metabolism